Organism: Stachybotrys elegans. Proteins placed by automatic annotation (unreviewed entries).

Sub-pathway: lanosterol from farnesyl diphosphate
Step 1 of 3: squalene synthase (EC 2.5.1.21). Genes: B0I35DRAFT_410482 (A0A8K0SLV9)
  2 (2E,6E)-farnesyl diphosphate + NADH + H(+) = squalene + 2 diphosphate + NAD(+) [RHEA:32299]
  2 (2E,6E)-farnesyl diphosphate + NADPH + H(+) = squalene + 2 diphosphate + NADP(+) [RHEA:32295]
Step 2 of 3: squalene monooxygenase (EC 1.14.14.17). Genes: B0I35DRAFT_78558 (A0A8K0SFG8), B0I35DRAFT_430157 (A0A8K0WR94)
  squalene + reduced [NADPH--hemoprotein reductase] + O2 = (S)-2,3-epoxysqualene + oxidized [NADPH--hemoprotein reductase] + H2O + H(+) [RHEA:25282]

Pathway: lanosterol biosynthesis (terpene metabolism) in Stachybotrys elegans.
